# Carbon fixation in photosynthetic organisms - Helicobacter acinonychis
KEGG pathway hac00710
Organism: Helicobacter acinonychis (Prokaryotes > Bacteria > Campylobacterota > Helicobacter)
Genes are placed on KEGG's reference pathway by orthology. The organism may not use every step.
Class: Metabolism > Energy metabolism

Reductive pentose phosphate cycle (Calvin cycle) (module M00165, partly present)
1) CO2 + D-Ribulose 1,5-bisphosphate => 3-Phospho-D-glycerate. Reaction R00024. No gene is listed for this step.
2) 3-Phospho-D-glycerate => 3-Phospho-D-glyceroyl phosphate. ATP + 3-Phospho-D-glycerate <=> ADP + 3-Phospho-D-glyceroyl phosphate (R01512, EC 2.7.2.3). Catalysed by phosphoglycerate kinase: pgk (Hac_0274).
3) 3-Phospho-D-glyceroyl phosphate => D-Glyceraldehyde 3-phosphate. D-Glyceraldehyde 3-phosphate + Orthophosphate + NAD+ <=> 3-Phospho-D-glyceroyl phosphate + NADH + H+ (R01061, EC 1.2.1.12). Catalysed by glyceraldehyde 3-phosphate dehydrogenase (phosphorylating): gap (Hac_0275), gapA (Hac_0698).
4) D-Glyceraldehyde 3-phosphate <=> Glycerone phosphate (R01015, EC 5.3.1.1). Catalysed by triosephosphate isomerase (TIM): tim (Hac_0379).
5) D-Glyceraldehyde 3-phosphate + Glycerone phosphate => D-Fructose 1,6-bisphosphate. D-Fructose 1,6-bisphosphate <=> Glycerone phosphate + D-Glyceraldehyde 3-phosphate (R01068, EC 4.1.2.13). Catalysed by fructose-bisphosphate aldolase, class II: fba (Hac_0357).
6) D-Fructose 1,6-bisphosphate => D-Fructose 6-phosphate. D-Fructose 1,6-bisphosphate + H2O <=> D-Fructose 6-phosphate + Orthophosphate (R00762, EC 3.1.3.11). Catalysed by fructose-1,6-bisphosphatase I: fbp (Hac_1780).
7) D-Fructose 6-phosphate + D-Glyceraldehyde 3-phosphate <=> D-Erythrose 4-phosphate + D-Xylulose 5-phosphate (R01067, EC 2.2.1.1). Catalysed by transketolase: tktA (Hac_0794).
8) D-Erythrose 4-phosphate + Glycerone phosphate => Sedoheptulose 1,7-bisphosphate. Sedoheptulose 1,7-bisphosphate <=> Glycerone phosphate + D-Erythrose 4-phosphate (R01829, EC 4.1.2.13). Catalysed by fructose-bisphosphate aldolase, class II: fba.
9) From the product of step 7: D-Erythrose 4-phosphate + D-Fructose 6-phosphate => Sedoheptulose 7-phosphate + D-Glyceraldehyde 3-phosphate. Sedoheptulose 7-phosphate + D-Glyceraldehyde 3-phosphate <=> D-Erythrose 4-phosphate + D-Fructose 6-phosphate (R08575, EC 2.2.1.2). Catalysed by transaldolase: tal (Hac_1755).
10) From the product of step 8: Sedoheptulose 1,7-bisphosphate => Sedoheptulose 7-phosphate. Reaction R01845. No gene is listed for this step.
11) Sedoheptulose 7-phosphate + D-Glyceraldehyde 3-phosphate <=> D-Ribose 5-phosphate + D-Xylulose 5-phosphate (R01641, EC 2.2.1.1). Catalysed by transketolase: tktA.
12) D-Ribose 5-phosphate <=> D-Ribulose 5-phosphate (R01056, EC 5.3.1.6). Catalysed by ribose 5-phosphate isomerase B: rpiB (Hac_1438).
13) From the product of step 11: D-Xylulose 5-phosphate => D-Ribulose 5-phosphate. D-Ribulose 5-phosphate <=> D-Xylulose 5-phosphate (R01529, EC 5.1.3.1). Catalysed by ribulose-phosphate 3-epimerase: rpe (Hac_1779).
14) D-Ribulose 5-phosphate => D-Ribulose 1,5-bisphosphate. Reaction R01523. No gene is listed for this step.
